Organism: Legionella clemsonensis. Proteins placed by automatic annotation (unreviewed entries).

Sub-pathway: UDP-alpha-D-glucuronate from UDP-alpha-D-glucose
Step 1 of 1: UDP-glucose 6-dehydrogenase (EC 1.1.1.22). Genes: ywqF_1 (clem_01030, A0A222NYV1), ywqF_2 (clem_04480, A0A222P0S9)
  UDP-alpha-D-glucose + 2 NAD(+) + H2O = UDP-alpha-D-glucuronate + 2 NADH + 3 H(+) [RHEA:23596]

Pathway: UDP-alpha-D-glucuronate biosynthesis (nucleotide-sugar biosynthesis) in Legionella clemsonensis.
